Chromatin organisation > post-translational histone modification > histone arginine methylation > histone methylase (PRMT4)
Daucus carota, MapMan bin assignment (PLAZA 5.0)

Identifier: 12.3.4.2
Parent bin: Chromatin organisation > post-translational histone modification > histone arginine methylation

Genes assigned to this bin (2):
- DCAR_023284
- DCAR_027075
